Organism: Mus musculus (translated from human by orthology)
Evidence: text mining, prediction, high-throughput screens or automatic expansion of pathway diagrams; not curated as such by hand

Text-mined or predicted regulation:
- Transcription factors without a cited paper, each regulates transcription of [this gene product]: Ctcf, Egr1 [PAZAR, DoRothEA confidence D]

Target: Q8K5B9
Identifier: Q8K5B9